AGORA2 Granulicatella adiacens ATCC 49175: Exchange/demand reaction
Organism: Granulicatella adiacens ATCC 49175
121 reactions and 112 genes.
Reactions are grouped by the subsystem they have in other AGORA2 strains.

reaction | equation | compartment | EC | gene rule | PMID
DM_atp_c_: Demand for ATP, Cytosolic | ATP + Water => ADP + proton + hydrogenphosphate | cytoplasm | - | - | -
dreplication: DNA replication | => DNA replication | cytoplasm | - | g.2710.peg.1622 and unknown gene and g.2710.peg.1592 and g.2710.peg.909 and g.2710.peg.1074 and g.2710.peg.852 and g.2710.peg.1417 and g.2710.peg.950 and g.2710.peg.708 and g.2710.peg.242 and g.2710.peg.767 and g.2710.peg.811 and unknown gene and g.2710.peg.1138 and g.2710.peg.1721 and unknown gene and g.2710.peg.1109 and g.2710.peg.357 and g.2710.peg.790 and (g.2710.peg.1048 or g.2710.peg.865 or g.2710.peg.823) and g.2710.peg.741 and g.2710.peg.1297 and (g.2710.peg.1016 or g.2710.peg.951) | -
pbiosynthesis: Protein biosynthesis | => Protein biosynthesis | cytoplasm | - | g.2710.peg.886 and g.2710.peg.837 and g.2710.peg.66 and g.2710.peg.1307 and g.2710.peg.581 and g.2710.peg.961 and g.2710.peg.662 and g.2710.peg.806 and g.2710.peg.502 and g.2710.peg.858 and g.2710.peg.531 and g.2710.peg.286 and g.2710.peg.672 and g.2710.peg.1249 and g.2710.peg.509 and g.2710.peg.209 and g.2710.peg.1189 and g.2710.peg.536 and g.2710.peg.1468 and g.2710.peg.120 and g.2710.peg.67 and g.2710.peg.382 and g.2710.peg.101 and g.2710.peg.924 and g.2710.peg.11 and g.2710.peg.1546 and g.2710.peg.876 and g.2710.peg.827 and g.2710.peg.442 and g.2710.peg.698 and unknown gene and g.2710.peg.250 and g.2710.peg.1732 and g.2710.peg.119 and g.2710.peg.638 and g.2710.peg.919 and g.2710.peg.1174 and (g.2710.peg.380 or g.2710.peg.1646) and g.2710.peg.646 and g.2710.peg.691 and g.2710.peg.1637 and g.2710.peg.32 and g.2710.peg.1654 and g.2710.peg.686 and g.2710.peg.546 and g.2710.peg.216 and g.2710.peg.779 and g.2710.peg.992 and g.2710.peg.739 and g.2710.peg.441 and g.2710.peg.1018 and g.2710.peg.718 and g.2710.peg.1054 and g.2710.peg.188 and g.2710.peg.808 and g.2710.peg.567 and g.2710.peg.118 and g.2710.peg.331 and g.2710.peg.1642 and g.2710.peg.965 and g.2710.peg.355 and g.2710.peg.0 and g.2710.peg.124 and (g.2710.peg.609 or g.2710.peg.1651) and g.2710.peg.452 and g.2710.peg.966 and g.2710.peg.598 and g.2710.peg.1778 and g.2710.peg.400 and g.2710.peg.602 and g.2710.peg.252 and g.2710.peg.1224 and g.2710.peg.1755 and g.2710.peg.901 and g.2710.peg.187 and g.2710.peg.1152 and g.2710.peg.589 | -
rtranscription: RNA transcription | => RNA transcription | cytoplasm | - | g.2710.peg.235 and g.2710.peg.765 and g.2710.peg.1579 and g.2710.peg.862 and g.2710.peg.123 and g.2710.peg.175 and unknown gene and g.2710.peg.1156 and g.2710.peg.1279 and g.2710.peg.1620 and g.2710.peg.1492 and g.2710.peg.1380 and unknown gene | -
Boundary reactions, cytoplasm, leaves the system: 5-Methylthio-D-ribose; Hydroquinone; L-homocysteine; teichuronic acid (GlcA + GalNac, 45 repeating unit).
Boundary reactions, cytoplasm, both ways: 4,5-dihydroxy-2,3-pentanedione; Produced biomass; Peptidoglycan polymer (n-1 subunits).
Boundary reactions, extracellular, both ways: meso-2,6-Diaminoheptanedioate; 2-Dehydro-3-deoxy-D-gluconate; 2-Demethylmenaquinone 8; 3-methyl-2-oxopentanoate; Acetate; Acetaldehyde; N-acetyl-D-glucosamine; L-alanine; L-alanyl-L-aspartate; L-alanyl-L-glutamine; L-alanyl-L-glutamate; L-alanylglycine; L-alanyl-L-histidine; L-alanyl-L-leucine; L-alanyl-L-threonine; L-arabinose; Arbutin; L-arginine; L-asparagine; Biotin; calcium(2+); Cadmium; cellobiose; L-cysteinylglycine; Chloride; Carbon dioxide; Co2+; cytosine; Cu2+; Cytidine; Gemcitabine; 2,2-Difluorodeoxyuridine; 2-deoxy-D-ribose; Ethanol; Fe3+; Folate; Formate; D-Fructose; galactitol; D-Glucosamine; D-glucose; L-glutamine; Glycyl-L-asparagine; Glycyl-L-aspartate; Glycerol; Glycerol 3-phosphate; Gly-Cys; Glycyl-L-glutamine; Glycyl-L-glutamate; Glycylleucine; Glycyl-L-methionine; Glycylphenylalanine; Glycylproline; Glycyl-L-tyrosine; Guanine; proton; Water; Hg2+; L-histidine; L-isoleucine; potassium; D-lactate; L-lactate; L-leucine; L-lysine; Maltose; D-Mannose; D-Methionine; L-methionine; L-methionyl-L-alanine; L-Methionine Sulfoxide; magnesium; Mn2+; D-Mannitol; Menaquinone 8; Sodium; Nicotinate; Ammonium; O2; octadecanoate (n-C18:0); Lead; L-phenylalanine; Protoheme; hydrogenphosphate; (R)-Pantothenate; L-proline; Putrescine; Pyridoxamine; Pyridoxal; Pyridoxine; Ubiquinone-8; D-ribose; Riboflavin; Salicin; D-glucitol; L-serine; Siroheme; sulfate; Spermidine; Succinate; Sucrose; Thiamin; Thymidine; Trehalose; L-tryptophan; L-tyrosine; uracil; L-valine; Xanthine; Zinc.